Organism: Rattus norvegicus (translated from human by orthology)
Evidence: text mining, prediction, high-throughput screens or automatic expansion of pathway diagrams; not curated as such by hand

Text-mined or predicted regulation:
Transcription factors without a cited paper, each regulates transcription of [this gene product]: Egr1, Prdm14, Tfap2c [PAZAR, DoRothEA confidence D]

Target: A6JPB7
Identifier: A6JPB7